Organism: Oryza meridionalis
Source: OmeridionalisCyc enzyme list, placed on PMN pathways by enzyme name (computationally predicted pathway/genome database)

Reactions in order:
1. α-linolenate + NADPH + dioxygen + H+ => (9Z,12Z)-15,16-epoxyoctadeca-9,12-dienoate + NADP+ + H2O (EC 1.14.13)
   enzyme: linolenate epoxidase, encoded by OMERI02G09480, OMERI06G25050, OMERI08G03010, OMERI04G10260, OMERI10G12240, OMERI10G12260, OMERI10G12280
2. (9Z,12Z)-15,16-epoxyoctadeca-9,12-dienoate + H2O => (9Z,12Z)-15,16-dihydroxyoctadeca-9,12-dienoate (EC 3.3.2.10)
   no enzyme is linked to this step in the database
3. α-linolenate + dioxygen + NADPH + H+ => (12Z,15Z)-9,10-epoxyoctadeca-12,15-dienoate + NADP+ + H2O (EC 1.14.13)
   enzyme: linolenate epoxidase, encoded by OMERI02G09480, OMERI06G25050, OMERI08G03010, OMERI04G10260, OMERI10G12240, OMERI10G12260, OMERI10G12280
4. (12Z,15Z)-9,10-epoxyoctadeca-12,15-dienoate + H2O => (12Z,15Z)-9,10-dihydroxyoctadeca-12,15-dienoate (EC 3.3.2.10)
   no enzyme is linked to this step in the database
5. α-linolenate + dioxygen + NADPH + H+ => (9Z,15Z)-12,13-epoxy-octadeca-9,15-dienoate + NADP+ + H2O (EC 1.14.13)
   enzyme: linolenate epoxidase, encoded by OMERI02G09480, OMERI06G25050, OMERI08G03010, OMERI04G10260, OMERI10G12240, OMERI10G12260, OMERI10G12280
6. (9Z,15Z)-12,13-epoxy-octadeca-9,15-dienoate + H2O => (9Z,15Z)-12,13-dihydroxyoctadeca-9,15-dienoate (EC 3.3.2.10)
   no enzyme is linked to this step in the database
7. a [glycerolipid]-linoleate + 2 ferrocytochrome b5 + dioxygen + 2 H+ => a [glycerolipid]-vernolate + 2 ferricytochrome b5 + H2O (EC 1.14.18)
   enzyme: linoleate 12-epoxygenase, encoded by OMERI02G09480, OMERI06G25050, OMERI08G03010, OMERI04G10260, OMERI10G12240, OMERI10G12260, OMERI10G12280
8. vernolate + NADPH + dioxygen + H+ => 9,10-12,13-diepoxyoctadecanoate + NADP+ + H2O (EC 1.14.13)
   enzyme: vernolate expoxidase, encoded by OMERI02G09480, OMERI06G25050, OMERI08G03010, OMERI04G10260, OMERI10G12240, OMERI10G12260, OMERI10G12280
9. vernolate + H2O => (9Z)-12,13-dihydroxyoctadeca-9-enoate (EC 3.3.2.10)
   no enzyme is linked to this step in the database
10. (9Z)-12,13-dihydroxyoctadeca-9-enoate + dioxygen + NADPH + H+ => (9Z)-12,13,17-trihydroxyoctadeca-9-enoate + NADP+ + H2O (EC 1.14.13)
   no enzyme is linked to this step in the database
11. oleate + NADPH + dioxygen + H+ => 9,10-epoxystearate + NADP+ + H2O (EC 1.14.13)
   enzyme: oleate epoxidase, encoded by OMERI02G09480, OMERI06G25050, OMERI08G03010, OMERI04G10260, OMERI10G12240, OMERI10G12260, OMERI10G12280

Genes (7): OMERI02G09480, OMERI06G25050, OMERI08G03010, OMERI04G10260, OMERI10G12240, OMERI10G12260, OMERI10G12280

Pathway name: poly-hydroxy fatty acids biosynthesis

Identifier: PWY-6710
Synonyms: free fatty acid epoxidation via a P450
Pathway class: Hydroxylated Fatty Acid Biosynthesis
Linked pathways: 9,10-epoxystearate -> cutin biosynthesis
Evidence in the reference record: experimental
References: PMID 19120447

Summary (from the reference record of this pathway):
An Arabidopsis cytochrome P450, CYP77A4, was shown to catalyze expoxidation of free fatty acids, the first one of its kind characterized in plants [PMID 19120447]. The epoxides can be further metabolized by epoxide hydrolases and fatty acid hydroxylases to diols and poly-hydroxy fatty acids. Some of the derived metabolites are cutin monomers, i.e. 18-hydroxy-9,10-epoxystearate (see cutin biosynthesis), some others have antifungal properties possibly involved in plant defense, i.e. 12,13,17-trihydroxyoctadeca-9-enoate.
